Cobalamin transport and metabolism - Niastella koreensis
KEGG pathway nko04980
Organism: Niastella koreensis (Prokaryotes > Bacteria > Bacteroidota > Niastella)
The steps and any description are KEGG's general ones. This genome's genes are matched to them by orthology.
Class: Organismal Systems > Digestive system

## Interactions and regulation (reference wiring, genes placed by orthology)
Niako_5477 [MMAB] activates Cob(II)alamin by binding.
Cobamide coenzyme binds Niako_6545 [MMAA].

## Genes
Niako_5477: ATP/cobalamin adenosyltransferase [K00798; EC 2.5.1.17]
Niako_6545: LAO/AO transport system ATPase [K07588; EC 3.6.5.-]
Niako_6018: Methionine synthase [K00548; EC 2.1.1.13]
Niako_6019: methionine synthase (B12-dependent) [K00548; EC 2.1.1.13]
